Organism: Carica papaya
Source: MapMan bin assignment (PLAZA 5.0)

Genes assigned to this bin (1):
- Cpa.g.sc96.25

MapMan bin: DNA damage response > nucleotide excision repair (NER) > transcription-coupled nucleotide excision repair (TC-NER) > DNA repair factor (UVSSA)
Identifier: 14.6.2.4
Parent bin: DNA damage response > nucleotide excision repair (NER) > transcription-coupled nucleotide excision repair (TC-NER)
